MapMan bin: RNA processing > organelle machinery > pre-mRNA splicing > plastidial RNA splicing
Species: Chlamydomonas reinhardtii
Database: MapMan bin assignment (PLAZA 5.0)
Identifier: 16.11.4.1
Parent bin: RNA processing > organelle machinery > pre-mRNA splicing
Child terms with annotated genes: RNA processing > organelle machinery > pre-mRNA splicing > plastidial RNA splicing > group-II intron splicing (1)

RNA processing > organelle machinery > pre-mRNA splicing > plastidial RNA splicing > group-II intron splicing (1):
CHLRE_01g027150v5
